Coenzyme A biosynthesis in Sinomonas humi

Class: Cofactor biosynthesis. Proteins placed by automatic annotation (unreviewed entries).

Sub-pathway: CoA from (R)-pantothenate
Step 1 of 5: pantothenate kinase (EC 2.7.1.33). Genes: coaA (LK10_03495, A0A0B2ASX9)
  (R)-pantothenate + ATP = (R)-4'-phosphopantothenate + ADP + H(+) [RHEA:16373]
Step 3 of 5: phosphopantothenoylcysteine decarboxylase (EC 4.1.1.36); phosphopantothenate--cysteine ligase (CTP) (EC 6.3.2.5). Genes: coaBC (LK10_06135, A0A0B2AQ93)
  N-[(R)-4-phosphopantothenoyl]-L-cysteine + H(+) = (R)-4'-phosphopantetheine + CO2 [RHEA:16793]
  (R)-4'-phosphopantothenate + L-cysteine + CTP = N-[(R)-4-phosphopantothenoyl]-L-cysteine + CMP + diphosphate + H(+) [RHEA:19397]
Step 4 of 5: pantetheine-phosphate adenylyltransferase (EC 2.7.7.3). Genes: coaD (LK10_19995, A0A0B2AFB1)
  (R)-4'-phosphopantetheine + ATP + H(+) = 3'-dephospho-CoA + diphosphate [RHEA:19801]
Step 5 of 5: dephospho-CoA kinase (EC 2.7.1.24). Genes: coaE (LK10_01845, A0A0B2AT87)
  3'-dephospho-CoA + ATP = ADP + CoA + H(+) [RHEA:18245]
